Organism: Vreelandella zhuhanensis. Proteins placed by automatic annotation (unreviewed entries).

Member: 3-hydroxyisobutyrate dehydrogenase (EC 1.1.1.31). Genes: mmsB (GPM19_14985, A0A7X3H4V2)
  3-hydroxy-2-methylpropanoate + NAD(+) = 2-methyl-3-oxopropanoate + NADH + H(+) [RHEA:17681]

Pathway: L-valine degradation (amino-acid degradation) in Vreelandella zhuhanensis.
